One subsystem of EMBL GEMs Chryseobacterium formosense LMG 24722, a genome-scale metabolic model of Chryseobacterium formosense LMG 24722: 91 reactions and 61 genes.
The model file names no subsystems; reactions are grouped by the subsystem or pathway that their identifiers have in BiGG, VMH, KEGG or MetaCyc, so a group may be only a fragment of its pathway.

1. S-Propane-1,2-diol facilitated transport
   (S)-Propane-1,2-diol [extracellular space] <=> (S)-Propane-1,2-diol [cytosol]

2. Lacaldehyde reductase (S-propane-1,2-diol forming), EC 1.1.1.77
   H+ + L-Lactaldehyde + NADH <=> (S)-Propane-1,2-diol + NAD+  (cytosol)
   Genes: WP_034677311.1

3. 5-dehydro-D-gluconate reductase, EC 1.1.1.69
   5-Dehydro-D-gluconate + H+ + NADPH <=> D-Gluconate + NADP+  (cytosol)
   Genes: WP_034673865.1

4. Arabinose-5-phosphate isomerase, EC 5.3.1.13
   D-Ribulose 5-phosphate <=> D-Arabinose 5-phosphate  (cytosol)
   Genes: WP_034675670.1

5. Alpha-amylase
   1,4-alpha-D-glucan => Maltohexaose  (cytosol)
   Genes: WP_034676850.1

6. Amylomaltase (maltohexaose), EC 2.4.1.25
   Maltose + Maltohexaose => D-Glucose + Maltoheptaose  (cytosol)
   Genes: WP_034678103.1

7. Xylose isomerase, EC 5.3.1.5
   D-Glucose <=> D-Fructose  (cytosol)
   Genes: WP_034673582.1 or WP_034673912.1

8. Maltodextrin glucosidase (maltoheptaose), EC 3.2.1.20
   H2O + Maltoheptaose => D-Glucose + Maltohexaose  (cytosol)
   Genes: WP_034673714.1 or WP_034677104.1 or WP_081874520.1

9. Maltodextrin glucosidase (maltohexaose), EC 3.2.1.20
   H2O + Maltohexaose => D-Glucose + Maltopentaose  (cytosol)
   Genes: WP_034673714.1 or WP_034677104.1 or WP_081874520.1

10. Amylomaltase (maltopentaose), EC 2.4.1.25
   Maltose + Maltopentaose => D-Glucose + Maltohexaose  (cytosol)
   Genes: WP_034678103.1

11. Maltodextrin glucosidase (maltopentaose), EC 3.2.1.74
   H2O + Maltopentaose => D-Glucose + Maltotetraose  (cytosol)
   Genes: WP_034673714.1 or WP_034677104.1 or WP_081874520.1

12. Amylomaltase (maltotetraose), EC 2.4.1.25
   Maltose + Maltotetraose => D-Glucose + Maltopentaose  (cytosol)
   Genes: WP_034678103.1

13. Maltodextrin glucosidase (maltotetraose)
   H2O + Maltotetraose => D-Glucose + Maltotriose  (cytosol)
   Genes: WP_034673714.1 or WP_034677104.1 or WP_081874520.1

14. Amylomaltase (maltotriose), EC 2.4.1.25
   Maltose + Maltotriose => D-Glucose + Maltotetraose  (cytosol)
   Genes: WP_034678103.1

15. Maltodextrin glucosidase (maltotriose), EC 3.2.1.20
   H2O + Maltotriose => D-Glucose + Maltose  (cytosol)
   Genes: WP_034673714.1 or WP_034677104.1 or WP_081874520.1

16. Alcohol dehydrogenase (butanol), EC 1.1.1, 1.1.1.-
   NAD+ + Butanol <=> Butanal + H+ + NADH  (cytosol)

17. Allantoate amidohydrolase, EC 3.5.3.9
   Allantoate + 2 H+ + 2 H2O => CO2 + 2 Ammonium + (-)-Ureidoglycolate  (cytosol)

18. Altronate hydrolase, EC 4.2.1.7
   D-Altronate => 2-Dehydro-3-deoxy-D-gluconate + H2O  (cytosol)
   Genes: WP_034673555.1 or WP_034673877.1

19. 2-dehydro-3-deoxygluconokinase, EC 2.7.1.45
   2-Dehydro-3-deoxy-D-gluconate + ATP => 2-Dehydro-3-deoxy-D-gluconate 6-phosphate + ADP + H+  (cytosol)
   Genes: WP_034673870.1

20. N-acetyl-D-mannosamine kinase, EC 2.7.1.60
   N-Acetyl-D-mannosamine + ATP => N-Acetyl-D-mannosamine 6-phosphate + ADP + H+  (cytosol)

21. N-acetylmannosamine 6-phosphate epimerase, EC 5.1.3.9
   N-Acetyl-D-mannosamine 6-phosphate <=> N-Acetyl-D-glucosamine 6-phosphate  (cytosol)

22. L-fucose isomerase, EC 5.3.1.3
   D Arabinose <=> D-Ribulose  (cytosol)
   Genes: WP_034672759.1

23. L-arabinose isomerase, EC 5.3.1.4
   L-Arabinose <=> L-Ribulose  (cytosol)
   Genes: WP_034673620.1

24. L-ribulokinase (L-ribulose), EC 2.7.1.16
   ATP + L-Ribulose => ADP + H+ + L-Ribulose 5-phosphate  (cytosol)
   Genes: WP_034673618.1

25. L-ribulose-phosphate 4-epimerase, EC 5.1.3.4
   L-Ribulose 5-phosphate <=> D-Xylulose 5-phosphate  (cytosol)
   Genes: WP_034676999.1

26. 3,5-cyclic-nucleotide phosphodiesterase
   H2O + Cyclic diguanosine monophosphate => H+ + 5-Phosphoguanylyl(3->5)guanosine  (cytosol)
   Genes: WP_034674838.1 or WP_034676039.1 or WP_034679131.1 or WP_034679843.1

27. Deoxyribokinase, EC 2.7.1.15
   ATP + Deoxyribose => 2-Deoxy-D-ribose 5-phosphate + ADP + H+  (cytosol)
   Genes: WP_034674460.1

28. Deoxyribose-phosphate aldolase, EC 4.1.2.4
   2-Deoxy-D-ribose 5-phosphate => Acetaldehyde + Glyceraldehyde 3-phosphate  (cytosol)

29. Aldehyde dehydrogenase (acetaldehyde, NAD), EC 1.2.1.5
   Acetaldehyde + H2O + NAD+ => Acetate + 2 H+ + NADH  (cytosol)
   Genes: WP_034676349.1 or WP_034677311.1 or WP_034678493.1

30. Tagatose-bisphosphate aldolase, EC 4.1.2.40
   D-Tagatose 1,6-biphosphate <=> Dihydroxyacetone phosphate + Glyceraldehyde 3-phosphate  (cytosol)

31. Alkaline phosphatase, EC 3.1.3.2
   Dihydroxyacetone phosphate + H2O => Dihydroxyacetone + Phosphate  (cytosol)
   Genes: WP_034673801.1

32. Glycerol-3-phosphate dehydrogenase (NADP), EC 1.1.1.94
   Glycerol 3-phosphate + NADP+ <=> Dihydroxyacetone phosphate + H+ + NADPH  (cytosol)
   Genes: WP_034673980.1

33. Rhamnulose-1-phosphate aldolase, EC 4.1.2.19
   L-Rhamnulose 1-phosphate <=> Dihydroxyacetone phosphate + L-Lactaldehyde  (cytosol)

34. Lactaldehyde dehydrogenase, EC 1.2.1.22
   H2O + L-Lactaldehyde + NAD+ => 2 H+ + L-Lactate + NADH  (cytosol)

35. D(-)-tartrate dehydratase, EC 4.2.1.81
   D-tartrate => H2O + Oxaloacetate  (cytosol)
   Genes: WP_034677795.1

36. Glycerol-3-phosphatase, EC 3.1.3.21
   Glycerol 3-phosphate + H2O => Glycerol + Phosphate  (cytosol)
   Genes: WP_034675705.1

37. D-galactose 1-phosphatase, EC 3.1.3.94
   Alpha-D-Galactose 1-phosphate + H2O => D-Galactose + Phosphate  (periplasm)
   Genes: WP_034675780.1

38. Galactarate dehydratase, EC 4.2.1.42
   D-Galactarate => 5-Dehydro-4-deoxy-D-glucarate + H2O  (cytosol)
   Genes: WP_034673555.1

39. 5-dehydro-4-deoxyglucarate aldolase, EC 4.1.2.20
   5-Dehydro-4-deoxy-D-glucarate => 2-Hydroxy-3-oxopropanoate + Pyruvate  (cytosol)

40. Hydroxypyruvate isomerase, EC 5.3.1.22
   Hydroxypyruvate <=> 2-Hydroxy-3-oxopropanoate  (cytosol)

41. Tartronate semialdehyde reductase, EC 1.1.1.60
   2-Hydroxy-3-oxopropanoate + H+ + NADH <=> (R)-Glycerate + NAD+  (cytosol)

42. A-galactosidase (melibiose), EC 3.2.1.22
   H2O + Melibiose => D-Galactose + D-Glucose  (cytosol)
   Genes: WP_081874520.1

43. Galactokinase, EC 2.7.1.6
   ATP + D-Galactose <=> ADP + Alpha-D-Galactose 1-phosphate + H+  (cytosol)
   Genes: WP_034673642.1

44. UDPglucose--hexose-1-phosphate uridylyltransferase, EC 2.7.7.12
   Alpha-D-Galactose 1-phosphate + UDPglucose <=> D-Glucose 1-phosphate + UDPgalactose  (cytosol)
   Genes: WP_034673644.1

45. Phosphoglucomutase, EC 5.4.2.5
   D-Glucose 1-phosphate <=> D-Glucose 6-phosphate  (cytosol)
   Genes: WP_034674581.1 or WP_034676485.1

46. UDPglucose 4-epimerase, EC 5.1.3.2
   UDPglucose <=> UDPgalactose  (cytosol)
   Genes: WP_034673471.1 or WP_034674494.1 or WP_034674513.1 or WP_034675513.1

47. Galactitol-1-phosphate dehydrogenase, EC 1.1.1.251, 1.1.1.
   Galactitol 1-phosphate + NAD+ <=> H+ + NADH + D-Tagatose 6-phosphate  (cytosol)

48. Phosphofructokinase, EC 2.7.1.56
   ATP + D-Tagatose 6-phosphate => ADP + H+ + D-Tagatose 1,6-biphosphate  (cytosol)
   Genes: WP_034672511.1

49. Glucuronate isomerase (D-glucuronate), EC 5.3.1.12
   D-Glucuronate <=> D-Fructuronate  (cytosol)
   Genes: WP_034673869.1

50. Mannonate oxidoreductase, EC 1.1.1.57
   D-Mannonate + NAD+ <=> D-Fructuronate + H+ + NADH  (cytosol)

51. Glucuronate isomerase (D-galacturonate), EC 5.3.1.12
   D-Galacturonate <=> D-Tagaturonate  (cytosol)
   Genes: WP_034673869.1

52. Tagaturonate reductase, EC 1.1.1.58
   D-Altronate + NAD+ <=> H+ + NADH + D-Tagaturonate  (cytosol)
   Genes: WP_034673874.1

53. Hydroxypyruvate reductase (NADH), EC 1.1.1.81
   H+ + Hydroxypyruvate + NADH => (R)-Glycerate + NAD+  (cytosol)
   Genes: WP_034674724.1 or WP_034676543.1

54. Hydroxypyruvate reductase (NADPH), EC 1.1.1.81
   H+ + Hydroxypyruvate + NADPH => (R)-Glycerate + NADP+  (cytosol)
   Genes: WP_034674724.1

55. B-galactosidase, EC 3.2.1.23
   H2O + Lactose => D-Galactose + D-Glucose  (cytosol)
   Genes: WP_034678366.1 or WP_034678412.1

56. B-galactosidase, EC 3.2.1.23
   H2O + Lactose => D-Galactose + D-Glucose  (periplasm)
   Genes: WP_034678366.1

57. Lyxose isomerase, EC 5.3.1.-
   L-Lyxose => L-Xylulose  (cytosol)

58. L-xylulokinase, EC 2.7.1.53
   ATP + L-Xylulose => ADP + H+ + L-Xylulose 5-phosphate  (cytosol)
   Genes: WP_034673618.1

59. L-xylulose 5-phosphate 3-epimerase, EC 5.1.3.22
   L-Xylulose 5-phosphate => L-Ribulose 5-phosphate  (cytosol)
   Genes: WP_034676999.1

60. Malate decarboxylating oxidoreductase (decarboxylating), EC 1.1.1.83
   D-Malate + NAD+ => CO2 + NADH + Pyruvate  (cytosol)

61. 2-methylcitrate dehydratase, EC 4.2.1.79
   2-Methylcitrate => Cis-2-Methylaconitate + H2O  (cytosol)

62. 2-methylisocitrate dehydratase, EC 4.2.1.99
   Cis-2-Methylaconitate + H2O <=> Methylisocitrate  (cytosol)
   Genes: WP_034672680.1

63. D-mannonate hydrolyase, EC 4.2.1.8
   D-Mannonate => 2-Dehydro-3-deoxy-D-gluconate + H2O  (cytosol)
   Genes: WP_034676992.1

64. Phenylacetate-CoA ligase, EC 6.2.1.30
   ATP + CoA + Phenylacetic acid => AMP + Phenylacetyl-CoA + Diphosphate  (cytosol)
   Genes: WP_081874596.1

65. Ring 1,2-phenylacetyl-CoA epoxidase (NADPH)
   H+ + NADPH + O2 + Phenylacetyl-CoA => H2O + NADP+ + Ring 1,2-epoxyphenylacetyl-CoA  (cytosol)

66. Ring 1,2-epoxyphenylacetyl-CoA isomerase (oxepin-CoA forming)
   Ring 1,2-epoxyphenylacetyl-CoA <=> 2-oxepin-2(3H)-ylideneacetyl-CoA  (cytosol)
   Genes: WP_034679202.1

67. Oxepin-CoA hydrolase/ 3-oxo-5,6-dehydrosuberyl-CoA semialdehyde dehydrogenase (NADP+)
   2-oxepin-2(3H)-ylideneacetyl-CoA + 2 H2O + NADP+ => 3-oxo-5,6-dehydrosuberyl-CoA + 2 H+ + NADPH  (cytosol)
   Genes: WP_034679217.1

68. 3-oxo-5,6-dehydrosuberyl-CoA thiolase, EC 2.3.1.223
   3-oxo-5,6-dehydrosuberyl-CoA + CoA => 2,3-dehydroadipyl-CoA + Acetyl-CoA  (cytosol)
   Genes: WP_034679202.1 and WP_034679212.1

69. 2,3-dehydroadipyl-CoA hydratase, EC 4.2.1.17
   2,3-dehydroadipyl-CoA + H2O <=> (3S)-3-Hydroxyadipyl-CoA  (cytosol)

70. 3-hydroxyadipyl-CoA dehydrogenase (NAD+), EC 1.1.1.35
   (3S)-3-Hydroxyadipyl-CoA + NAD+ <=> H+ + NADH + 3-Oxoadipyl-CoA  (cytosol)

71. Phosphomannomutase, EC 5.4.2.8
   D-Mannose 1-phosphate <=> D-Mannose 6-phosphate  (cytosol)
   Genes: WP_034676170.1 or WP_034677880.1

72. Mannose-6-phosphate isomerase, EC 5.3.1.8
   D-Mannose 6-phosphate <=> D-Fructose 6-phosphate  (cytosol)
   Genes: WP_034674503.1 or WP_034677880.1 or WP_034678974.1

73. D-fructose 6-phosphate phosphatase
   D-Fructose 6-phosphate + H2O => D-Fructose + Phosphate  (cytosol)
   Genes: WP_034675705.1

74. Mannose 6-phosphate phosphatase
   H2O + D-Mannose 6-phosphate => D-Mannose + Phosphate  (cytosol)
   Genes: WP_034675705.1

75. Hexokinase (D-mannose:ATP), EC 2.7.1.7
   ATP + D-Mannose => ADP + H+ + D-Mannose 6-phosphate  (cytosol)

76. L-rhamnose isomerase, EC 5.3.1.14
   L-Rhamnose <=> L-Rhamnulose  (cytosol)
   Genes: WP_034678391.1

77. Rhamnulokinase, EC 2.7.1.5
   ATP + L-Rhamnulose => ADP + H+ + L-Rhamnulose 1-phosphate  (cytosol)
   Genes: WP_034678390.1

78. Trehalose-6-phosphate hydrolase, EC 3.2.1.93
   H2O + Alpha,alpha'-Trehalose 6-phosphate => D-Glucose 6-phosphate + D-Glucose  (cytosol)
   Genes: WP_034673714.1

79. Alpha,alpha-trehalase, EC 3.2.1.28
   H2O + Trehalose => 2 D-Glucose  (cytosol)
   Genes: WP_034673076.1

80. Alpha,alpha-trehalase (periplasm), EC 3.2.1.28
   H2O + Trehalose => 2 D-Glucose  (periplasm)
   Genes: WP_034673076.1

81. 3-methyl-2-oxopentanoate dehydrogenase (ferredoxin)
   (S)-3-Methyl-2-oxopentanoate + CoA + Ferredoxin (oxidized form 4:2) <=> CO2 + H+ + 2-Methylbutanoyl-CoA + Ferredoxin (reduced form 4:2)  (cytosol)

82. Xylose isomerase, EC 5.3.1.5
   D-Xylose <=> D-Xylulose  (cytosol)
   Genes: WP_034673582.1 or WP_034673912.1

83. Xylulokinase, EC 2.7.1.17
   ATP + D-Xylulose => ADP + H+ + D-Xylulose 5-phosphate  (cytosol)
   Genes: WP_034673580.1 or WP_034673618.1

84. Acetate-CoA ligase (ADP-forming), EC 6.2.1.13
   ATP + CoA + Propionate (n-C3:0) => ADP + Phosphate + Propanoyl-CoA  (cytosol)
   Genes: WP_034673514.1

85. Propanoyl-CoA: succinate CoA-transferase, EC 2.8.3.1
   Propanoyl-CoA + Succinate => Propionate (n-C3:0) + Succinyl-CoA  (cytosol)

86. Methylmalonyl-CoA mutase
   Succinyl-CoA => (S)-Methylmalonyl-CoA  (cytosol)
   Genes: WP_034677643.1

87. Methylmalonyl-CoA decarboxylase, EC 4.1.1.9
   H+ + (S)-Methylmalonyl-CoA => CO2 + Propanoyl-CoA  (cytosol)

88. Methylmalonyl-CoA epimerase, EC 5.1.99.1
   (R)-Methylmalonyl-CoA <=> (S)-Methylmalonyl-CoA  (cytosol)
   Genes: WP_034673759.1

89. Methylmalonyl-CoA mutase, EC 5.4.99.2
   Succinyl-CoA => (R)-Methylmalonyl-CoA  (cytosol)
   Genes: WP_034677643.1

90. Ribose 5-phosphate phosphatase
   H2O + Alpha-D-Ribose 5-phosphate => Phosphate + D-Ribose  (cytosol)
   Genes: WP_034675705.1

91. Ribokinase, EC 2.7.1.15
   ATP + D-Ribose => ADP + H+ + Alpha-D-Ribose 5-phosphate  (cytosol)
   Genes: WP_034674460.1

Subsystem: Alternate Carbon Metabolism